A KEGG organism pathway
Organism: Phalaenopsis equestris (Eukaryotes > Plants > Monocots > Orchid family)
Genes are placed on KEGG's reference pathway by orthology. The organism may not use every step.

Reaction sequence 1 (genes listed for only part of it)
(1) L-Methionine => S-Adenosyl-L-methionine. Orthophosphate + Diphosphate + S-Adenosyl-L-methionine <=> ATP + L-Methionine + H2O (R00177, EC 2.5.1.6). Catalysed by S-adenosylmethionine synthetase: 110031375, 110031618.
(2) S-Adenosyl-L-methionine => S-Adenosylmethioninamine. S-Adenosyl-L-methionine + H+ <=> S-Adenosylmethioninamine + CO2 (R00178, EC 4.1.1.50). Catalysed by S-adenosylmethionine decarboxylase: 110023339, 110031862, 110038049.
(3) S-Adenosylmethioninamine => 5'-Methylthioadenosine. S-Adenosylmethioninamine + Putrescine <=> 5'-Methylthioadenosine + Spermidine (R01920, EC 2.5.1.16). Catalysed by spermidine synthase: 110024965, 110038767.
(4) 5'-Methylthioadenosine => 5-Methylthio-D-ribose. 5'-Methylthioadenosine + H2O <=> Adenine + 5-Methylthio-D-ribose (R01401, EC 3.2.2.16). Catalysed by 5'-methylthioadenosine nucleosidase: 110031405.
(5) 5-Methylthio-D-ribose => S-Methyl-5-thio-D-ribose 1-phosphate. ATP + 5-Methylthio-D-ribose <=> ADP + S-Methyl-5-thio-D-ribose 1-phosphate (R04143, EC 2.7.1.100). Catalysed by 5-methylthioribose kinase: 110027954.
(6) S-Methyl-5-thio-D-ribose 1-phosphate <=> S-Methyl-5-thio-D-ribulose 1-phosphate (R04420, EC 5.3.1.23). Catalysed by methylthioribose-1-phosphate isomerase: 110025462.
(7) S-Methyl-5-thio-D-ribulose 1-phosphate => 2,3-Diketo-5-methylthiopentyl-1-phosphate. S-Methyl-5-thio-D-ribulose 1-phosphate <=> 2,3-Diketo-5-methylthiopentyl-1-phosphate + H2O (R07392, EC 4.2.1.109). Catalysed by methylthioribulose 1-phosphate dehydratase / enolase-phosphatase E1: 110018736, 110038935.
(8) 2,3-Diketo-5-methylthiopentyl-1-phosphate => 2-Hydroxy-3-keto-5-methylthiopentenyl-1-phosphate. Reaction R07393. No gene is listed for this step.
(9) 2-Hydroxy-3-keto-5-methylthiopentenyl-1-phosphate => 1,2-Dihydroxy-5-(methylthio)pent-1-en-3-one. Reaction R07394. No gene is listed for this step.
Alternative to steps 8-9: 2,3-Diketo-5-methylthiopentyl-1-phosphate => 1,2-Dihydroxy-5-(methylthio)pent-1-en-3-one. 2,3-Diketo-5-methylthiopentyl-1-phosphate + H2O <=> 1,2-Dihydroxy-5-(methylthio)pent-1-en-3-one + Orthophosphate (R07395, EC 3.1.3.77). Catalysed by methylthioribulose 1-phosphate dehydratase / enolase-phosphatase E1: 110018736, 110038935.
(10) 1,2-Dihydroxy-5-(methylthio)pent-1-en-3-one => 4-Methylthio-2-oxobutanoic acid. 1,2-Dihydroxy-5-(methylthio)pent-1-en-3-one + Oxygen <=> 4-Methylthio-2-oxobutanoic acid + Formate (R07364, EC 1.13.11.54). Catalysed by 1,2-dihydroxy-3-keto-5-methylthiopentene dioxygenase: 110018363, 110028526.
(11) 4-Methylthio-2-oxobutanoic acid => L-Methionine. 4-Methylthio-2-oxobutanoic acid + L-Glutamate <=> L-Methionine + 2-Oxoglutarate (R07396, EC 2.6.1.5). Catalysed by tyrosine aminotransferase: 110019341, 110030433. Alternatively: L-Glutamine + 4-Methylthio-2-oxobutanoic acid <=> 2-Oxoglutaramate + L-Methionine (R12507, EC 2.6.1.117). Catalysed by L-glutamine---4-(methylsulfanyl)-2-oxobutanoate aminotransferase: 110021338.

Reaction sequence 2 (genes listed for only part of it)
(1) L-Aspartate => 4-Phospho-L-aspartate. ATP + L-Aspartate <=> ADP + 4-Phospho-L-aspartate (R00480, EC 2.7.2.4). Catalysed by aspartate kinase: 110020225, 110024472; bifunctional aspartokinase / homoserine dehydrogenase 1: 110031494.
(2) 4-Phospho-L-aspartate => L-Aspartate 4-semialdehyde. L-Aspartate 4-semialdehyde + Orthophosphate + NADP+ <=> 4-Phospho-L-aspartate + NADPH + H+ (R02291, EC 1.2.1.11). Catalysed by aspartate-semialdehyde dehydrogenase: 110030190.
(3) L-Aspartate 4-semialdehyde <=> L-Homoserine. L-Homoserine + NAD+ <=> L-Aspartate 4-semialdehyde + NADH + H+ (R01773, EC 1.1.1.3). Catalysed by bifunctional aspartokinase / homoserine dehydrogenase 1: 110031494. Alternatively: L-Homoserine + NADP+ <=> L-Aspartate 4-semialdehyde + NADPH + H+ (R01775, EC 1.1.1.3). Catalysed by bifunctional aspartokinase / homoserine dehydrogenase 1: 110031494.
(4) L-Homoserine <=> O-Succinyl-L-homoserine. Reaction R01777. No gene is listed for this step.
(5) O-Succinyl-L-homoserine => L-Cystathionine. O-Succinyl-L-homoserine + L-Cysteine <=> L-Cystathionine + Succinate (R03260, EC 2.5.1.48). Catalysed by cystathionine gamma-synthase: 110039508.
(6) From the product of step 3: L-Homoserine => O-Phospho-L-homoserine. ATP + L-Homoserine <=> ADP + O-Phospho-L-homoserine (R01771, EC 2.7.1.39). Catalysed by homoserine kinase: 110024498.
(7) O-Phospho-L-homoserine => L-Cystathionine. O-Phospho-L-homoserine + L-Cysteine <=> L-Cystathionine + Orthophosphate (R13363, EC 2.5.1.160). Catalysed by plant cystathionine gamma-synthase: 110039508.
(8) L-Cystathionine => L-Homocysteine. L-Cystathionine + H2O <=> L-Homocysteine + Ammonia + Pyruvate (R01286, EC 4.4.1.13). Catalysed by cysteine-S-conjugate beta-lyase: 110037835.
(9) L-Homocysteine => L-Methionine. 5-Methyltetrahydropteroyltri-L-glutamate + L-Homocysteine <=> Tetrahydropteroyltri-L-glutamate + L-Methionine (R04405, EC 2.1.1.14). Catalysed by 5-methyltetrahydropteroyltriglutamate--homocysteine methyltransferase: 110023202, 110030698.

Reaction sequence 3
(1) L-Methionine => S-Adenosyl-L-methionine. Reaction R00177 (110031375, 110031618), as in step 1 of reaction sequence 1.
(2) S-Adenosyl-L-methionine => 1-Aminocyclopropane-1-carboxylate. S-Adenosyl-L-methionine <=> 1-Aminocyclopropane-1-carboxylate + 5'-Methylthioadenosine (R00179, EC 4.4.1.14). Catalysed by 1-aminocyclopropane-1-carboxylate synthase: 110019694, 110029746, 110030670, 110038028, 110038434; 1-aminocyclopropane-1-carboxylate synthase 1/2/6: 110030067.
(3) 1-Aminocyclopropane-1-carboxylate => Ethylene. 1-Aminocyclopropane-1-carboxylate + Ascorbate + Oxygen <=> Ethylene + Cyanide ion + Dehydroascorbate + CO2 + 2 H2O (R07214, EC 1.14.17.4). Catalysed by aminocyclopropanecarboxylate oxidase: 110018547, 110018548, 110026262, 110034969, 110035000, 110036329, 110036729.

Reaction sequence 4
(1) L-Serine <=> O-Acetyl-L-serine. L-Serine + Acetyl-CoA <=> O-Acetyl-L-serine + CoA (R00586, EC 2.3.1.30). Catalysed by serine O-acetyltransferase: 110027526, 110031619, 110036339.
(2) O-Acetyl-L-serine + Hydrogen sulfide => L-Cysteine. O-Acetyl-L-serine + Hydrogen sulfide <=> L-Cysteine + Acetate (R00897, EC 2.5.1.47). Catalysed by cysteine synthase: 110029676, 110030706, 110031987, 110033761; L-3-cyanoalanine synthase/ cysteine synthase: 110025102.

Reaction sequence 5 (genes listed for only part of it)
(1) L-Methionine => S-Adenosyl-L-methionine. Reaction R00177 (110031375, 110031618), as in step 1 of reaction sequence 1.
(2) S-Adenosyl-L-methionine => S-Adenosyl-L-homocysteine. S-Adenosyl-L-methionine + DNA cytosine <=> S-Adenosyl-L-homocysteine + 5-Methylcytosine in DNA (R04858, EC 2.1.1.37). Catalysed by DNA (cytosine-5)-methyltransferase 1: 110020106, 110023642, 110024734, 110034095; DNA (cytosine-5)-methyltransferase 3: 110025386.
(3) S-Adenosyl-L-homocysteine => L-Homocysteine. S-Adenosyl-L-homocysteine + H2O <=> Adenosine + L-Homocysteine (R00192, EC 3.13.2.1). Catalysed by adenosylhomocysteinase: 110030504, 110038379.
(4) L-Serine + L-Homocysteine => L-Cystathionine. Reaction R01290. No gene is listed for this step.

Further reactions
L-Methionine => Methanethiol. L-Methionine + H2O <=> Methanethiol + Ammonia + 2-Oxobutanoate (R00654, EC 4.4.1.11). Catalysed by methionine-gamma-lyase: 110022032, 110024041.
L-Methionine => 4-Methylthio-2-oxobutanoic acid. L-Methionine + Indolepyruvate <=> 4-Methylthio-2-oxobutanoic acid + L-Tryptophan (R12055, EC 2.6.1.-). Catalysed by aromatic aminotransferase: 110033742.
S-Adenosyl-L-methionine => Nicotianamine + 5'-Methylthioadenosine. 3 S-Adenosyl-L-methionine <=> 3 5'-Methylthioadenosine + Nicotianamine (R00075, EC 2.5.1.43). Catalysed by nicotianamine synthase: 110032766.
1,2-Dihydroxy-5-(methylthio)pent-1-en-3-one => 3-(Methylthio)propanoate. 1,2-Dihydroxy-5-(methylthio)pent-1-en-3-one + Oxygen <=> 3-(Methylthio)propanoate + Formate + CO (R07363, EC 1.13.11.53). Catalysed by 1,2-dihydroxy-3-keto-5-methylthiopentene dioxygenase: 110018363, 110028526.
L-Homocysteine => L-Methionine. S-Methyl-L-methionine + L-Homocysteine <=> 2 L-Methionine (R11063, EC 2.1.1.10). Catalysed by homocysteine S-methyltransferase: 110024322.
O-Acetyl-L-homoserine => L-Homocysteine. O-Acetyl-L-homoserine + Thiosulfate + Thioredoxin + H+ <=> L-Homocysteine + Sulfite + Thioredoxin disulfide + Acetate (R02026). Catalysed by cystathionine gamma-synthase: 110039508.
O-Acetyl-L-homoserine => L-Cystathionine. O-Acetyl-L-homoserine + L-Cysteine <=> L-Cystathionine + Acetate (R03217, EC 2.5.1.48). Catalysed by cystathionine gamma-synthase: 110039508.
O-Succinyl-L-homoserine => 2-Oxobutanoate. O-Succinyl-L-homoserine + H2O <=> 2-Oxobutanoate + Succinate + Ammonia (R00999, EC 2.5.1.48). Catalysed by cystathionine gamma-synthase: 110039508.
2-Oxobutanoate <=> (S)-2-Aminobutanoate. (S)-2-Aminobutanoate + 2-Oxoglutarate <=> 2-Oxobutanoate + L-Glutamate (R10991, EC 2.6.1.42). Catalysed by branched-chain amino acid aminotransferase: 110017921, 110017922, 110019046, 110037063.
(S)-2-Aminobutanoate => gamma-L-Glutamyl-L-2-aminobutyrate. ATP + L-Glutamate + (S)-2-Aminobutanoate <=> ADP + Orthophosphate + gamma-L-Glutamyl-L-2-aminobutyrate (R10993, EC 6.3.2.2). Catalysed by glutamate---cysteine ligase: 110026083.
gamma-L-Glutamyl-L-2-aminobutyrate => Ophthalmate. ATP + gamma-L-Glutamyl-L-2-aminobutyrate + Glycine <=> ADP + Orthophosphate + Ophthalmate (R10994, EC 6.3.2.3). Catalysed by glutathione synthase: 110037893.
2-Oxobutanoate <=> (S)-2-Aminobutanoate. L-Alanine + 2-Oxobutanoate <=> Pyruvate + (S)-2-Aminobutanoate (R10992, EC 2.6.1.44). Catalysed by alanine-glyoxylate transaminase / (R)-3-amino-2-methylpropionate-pyruvate transaminase: 110020129, 110021374, 110021412.
O-Succinyl-L-homoserine => L-Homocysteine. O-Succinyl-L-homoserine + Hydrogen sulfide <=> L-Homocysteine + Succinate (R01288, EC 2.5.1.48). Catalysed by cystathionine gamma-synthase: 110039508.
L-Cysteine <=> Pyruvate. L-Cysteine + H2O <=> Hydrogen sulfide + Pyruvate + Ammonia (R00782, EC 4.4.1.13, 4.4.1.28). Catalysed by cysteine-S-conjugate beta-lyase: 110037835; L-cysteine desulfhydrase: 110029309.
3-Sulfino-L-alanine => 3-Sulfinylpyruvate. 3-Sulfino-L-alanine + 2-Oxoglutarate <=> 3-Sulfinylpyruvate + L-Glutamate (R02619, EC 2.6.1.1). Catalysed by aspartate aminotransferase, chloroplastic: 110029155; aspartate aminotransferase, cytoplasmic: 110020645; aspartate aminotransferase, mitochondrial: 110029779.
Mercaptopyruvate => 3-Mercaptolactate. 3-Mercaptolactate + NAD+ <=> Mercaptopyruvate + NADH + H+ (R03104, EC 1.1.1.27). Catalysed by L-lactate dehydrogenase: 110036944.
Mercaptopyruvate => Pyruvate. Mercaptopyruvate + Thioredoxin <=> Hydrogen sulfide + Pyruvate + Thioredoxin disulfide (R03105, EC 2.8.1.2). Catalysed by thiosulfate/3-mercaptopyruvate sulfurtransferase: 110022179.
L-Cysteine <=> Mercaptopyruvate. L-Cysteine + 2-Oxoglutarate <=> Mercaptopyruvate + Glutamate (R00896, EC 2.6.1.1). Catalysed by aspartate aminotransferase, chloroplastic: 110029155; aspartate aminotransferase, cytoplasmic: 110020645; aspartate aminotransferase, mitochondrial: 110029779.
L-Cysteate <=> 3-Sulfopyruvate. L-Cysteate + 2-Oxoglutarate <=> 3-Sulfopyruvate + L-Glutamate (R02433, EC 2.6.1.1). Catalysed by aspartate aminotransferase, chloroplastic: 110029155; aspartate aminotransferase, cytoplasmic: 110020645; aspartate aminotransferase, mitochondrial: 110029779.
D-Cysteine => Pyruvate. D-Cysteine + H2O <=> Hydrogen sulfide + Ammonia + Pyruvate (R01874, EC 4.4.1.15). Catalysed by D-cysteine desulfhydrase: 110027872.
L-Cystine => Thiocysteine. L-Cystine + H2O <=> Pyruvate + Ammonia + Thiocysteine (R02408, EC 4.4.1.13). Catalysed by cysteine-S-conjugate beta-lyase: 110037835.
O-Phospho-L-serine <=> 3-Phosphonooxypyruvate. O-Phospho-L-serine + 2-Oxoglutarate <=> 3-Phosphonooxypyruvate + L-Glutamate (R04173, EC 2.6.1.52). Catalysed by phosphoserine aminotransferase: 110020618, 110025620.
3-Phosphonooxypyruvate <=> 3-Phospho-D-glycerate. 3-Phospho-D-glycerate + NAD+ <=> 3-Phosphonooxypyruvate + NADH + H+ (R01513, EC 1.1.1.95). Catalysed by D-3-phosphoglycerate dehydrogenase / 2-oxoglutarate reductase: 110032546, 110039453.
O-Phospho-L-serine => L-Cysteine. O-Phospho-L-serine + Hydrogen sulfide <=> L-Cysteine + Orthophosphate (R07274, EC 2.5.1.47). Catalysed by cysteine synthase: 110029676, 110030706, 110031987, 110033761.
O-Acetyl-L-serine => S-Sulfo-L-cysteine. O-Acetyl-L-serine + Thiosulfate <=> S-Sulfo-L-cysteine + Acetate (R03132, EC 2.5.1.144). Catalysed by S-sulfo-L-cysteine synthase (O-acetyl-L-serine-dependent): 110029861.
(2R)-3-Sulfolactate <=> 3-Sulfopyruvate. (2R)-3-Sulfolactate + NAD+ <=> 3-Sulfopyruvate + NADH + H+ (R07136, EC 1.1.1.37). Catalysed by malate dehydrogenase: 110031066; malate dehydrogenase: 110019464, 110029654, 110039052.

Compounds on the reference map, across all species
S-Adenosyl-L-methionine; S-Adenosyl-L-homocysteine; Pyruvate; L-Alanine; L-Aspartate; Glutathione; Sulfate; L-Serine; L-Methionine; Sulfite; L-Cysteine; 2-Oxobutanoate; L-Homocysteine; 5'-Methylthioadenosine; 3-Phospho-D-glycerate; L-Homoserine; Hydrogen sulfide; Methanethiol; L-Aspartate 4-semialdehyde; L-Cystine; L-Cysteate; 3-Sulfino-L-alanine; D-Cysteine; Mercaptopyruvate; O-Acetyl-L-serine; O-Phospho-L-serine; O-Acetyl-L-homoserine; O-Succinyl-L-homoserine; S-Adenosylmethioninamine; 4-Methylthio-2-oxobutanoic acid; 1-Aminocyclopropane-1-carboxylate; L-Homocystine; Thiocysteine; Dehydroalanine; L-Cystathionine; (S)-2-Aminobutanoate; L-Methionine S-oxide; 4-Phospho-L-aspartate; 5-Methylthio-D-ribose; N-Formylmethionine; 3-Phosphonooxypyruvate; S-Inosyl-L-homocysteine; S-Ribosyl-L-homocysteine; S-Methyl-5-thio-D-ribose 1-phosphate; S-Methyl-5-thio-D-ribulose 1-phosphate; Nicotianamine; Aminoacyl-L-methionine; S-Glutathionyl-L-cysteine; 3-Sulfinylpyruvate; 3-Sulfopyruvate; 3-Mercaptolactate; S-Sulfo-L-cysteine; Ethylene; 3-(Methylthio)propanoate; Sulfur dioxide; 1-Deoxy-D-xylulose 5-phosphate; HSO3-; (S)-3-Sulfolactate; (2R)-3-Sulfolactate; 1,2-Dihydroxy-5-(methylthio)pent-1-en-3-one; 2,3-Diketo-5-methylthiopentyl-1-phosphate; 2-Hydroxy-3-keto-5-methylthiopentenyl-1-phosphate; N-Acyl-L-homoserine lactone; 5'-S-Methyl-5'-thioinosine; gamma-L-Glutamyl-L-2-aminobutyrate; Ophthalmate; S-Methyl-1-thio-D-xylulose 5-phosphate

This pathway is Cysteine and methionine metabolism - Phalaenopsis equestris.
KEGG pathway peq00270
Class: Metabolism > Amino acid metabolism

Cysteine and methionine are sulfur-containing amino acids. Cysteine is synthesized from serine through different pathways in different organism groups. In bacteria and plants, cysteine is converted from serine (via acetylserine) by transfer of hydrogen sulfide. In animals, methionine-derived homocysteine is used as sulfur source and its condensation product with serine (cystathionine) is converted to cysteine. Cysteine is metabolized to pyruvate in multiple routes. Methionine is an essential amino acid, which animals cannot synthesize. In bacteria and plants, methionine is synthesized from aspartate. S-Adenosylmethionine (SAM), synthesized from methionine and ATP, is a methyl group donor in many important transfer reactions including DNA methylation for regulation of gene expression. SAM may also be used to regenerate methionine in the methionine salvage pathway.

Modules complete in this genome
Cysteine biosynthesis, serine => cysteine (M00021)
Ethylene biosynthesis, methionine => ethylene (M00368)
Methionine salvage pathway (M00034)
Methionine biosynthesis, aspartate => homoserine => methionine (M00017)

Related pathways
Glycolysis / Gluconeogenesis; Alanine, aspartate and glutamate metabolism; Glycine, serine and threonine metabolism; Valine, leucine and isoleucine biosynthesis; Taurine and hypotaurine metabolism; Glutathione metabolism; Pyruvate metabolism; Propanoate metabolism; Pantothenate and CoA biosynthesis; Terpenoid backbone biosynthesis; Sulfur metabolism
